Nucleotide excision repair - Sinomicrobium kalidii
KEGG pathway sinh03420
Organism: Sinomicrobium kalidii (Prokaryotes > Bacteria > Bacteroidota > Sinomicrobium)
Genes are placed on KEGG's reference pathway by orthology. The organism may not use every step.
Only part of this genome's gene assignments is listed here.
Class: Genetic Information Processing > Replication and repair

[Genes]
* ligA (LS482_20840): NAD-dependent DNA ligase LigA [K01972; EC 6.5.1.2]
* polA (LS482_06660): DNA polymerase I [K02335; EC 2.7.7.7]
* uvrB (LS482_02605): excinuclease ABC subunit B [K03702]
* uvrC (LS482_07700): excinuclease ABC subunit C [K03703]
* mfd (LS482_06605): transcription-repair coupling factor (superfamily II helicase) [K03723; EC 5.6.2.4]
